Bacillaene biosynthesis in Thermoflavimicrobium dichotomicum

Class: Antibiotic biosynthesis. Proteins placed by automatic annotation (unreviewed entries).

Other members. Genes: SAMN05421852_12326 (A0A1I3UAD2), SAMN05421852_1323 (A0A1I3V2D4), SAMN05421852_1322 (A0A1I3V509), SAMN05421852_1422 (A0A1I3VCF1)
